Organism: Utricularia gibba
Source: MapMan bin assignment (PLAZA 5.0)

Genes assigned to this bin (1):
- unitig_747.g21568

MapMan bin: Protein modification > glycosylation > N-linked glycosylation > dolichol-phosphate-linked oligosaccharide precursor assembly > ALG13-ALG14 UDP-N-acetylglucosamine transferase heterodimer > catalytic component ALG13
Identifier: 18.1.1.4.2.1
Parent bin: Protein modification > glycosylation > N-linked glycosylation > dolichol-phosphate-linked oligosaccharide precursor assembly > ALG13-ALG14 UDP-N-acetylglucosamine transferase heterodimer
